D-Amino acid metabolism - Pseudodesulfovibrio sediminis
KEGG pathway psef00470
Organism: Pseudodesulfovibrio sediminis (Prokaryotes > Bacteria > Thermodesulfobacteriota > Pseudodesulfovibrio)
Derived from the reference map by orthology, which does not show that the pathway is active here.
Class: Metabolism > Metabolism of other amino acids

## Reactions
  D-Ornithine <=> 5-Amino-2-oxopentanoic acid. D-Ornithine + 2-Oxo acid <=> 5-Amino-2-oxopentanoic acid + D-Amino acid (R02459, EC 2.6.1.21). Catalysed by D-alanine transaminase: PSDVSF_31520.
  D-Arginine <=> 5-Guanidino-2-oxopentanoate. D-Arginine + 2-Oxo acid <=> 5-Guanidino-2-oxopentanoate + D-Amino acid (R02924, EC 2.6.1.21). Catalysed by D-alanine transaminase: PSDVSF_31520.
  L-Arginine <=> D-Arginine (R00567, EC 5.1.1.10). Catalysed by amino-acid racemase: PSDVSF_10870.
  L-Alanine <=> D-Alanine (R00401, EC 5.1.1.1). Catalysed by alanine racemase: alr (PSDVSF_17320).
  D-Alanine <=> Pyruvate. D-Alanine + 2-Oxoglutarate <=> Pyruvate + D-Glutamate (R01148, EC 2.6.1.21). Catalysed by D-alanine transaminase: PSDVSF_31520.
  D-Alanine => D-Alanyl-D-alanine. ATP + 2 D-Alanine <=> ADP + Orthophosphate + D-Alanyl-D-alanine (R01150, EC 6.3.2.4). Catalysed by D-alanine-D-alanine ligase: ddl_2 (PSDVSF_34640).
  D-Alanine <=> Pyruvate. D-Amino acid + Pyruvate <=> 2-Oxo acid + D-Alanine (R01344, EC 2.6.1.21). Catalysed by D-alanine transaminase: PSDVSF_31520.
  L-Glutamine <=> D-Glutamine (R00579, EC 5.1.1.10). Catalysed by amino-acid racemase: PSDVSF_10870.
  D-Glutamine => D-Glutamate. D-Glutamine + H2O <=> D-Glutamate + Ammonia (R01579, EC 3.5.1.2). Catalysed by phosphoribosylformylglycinamidine synthase subunit PurQ / glutaminase: purQ (PSDVSF_04960).
  D-Glutamate => UDP-N-acetylmuramoyl-L-alanyl-D-glutamate. ATP + UDP-N-acetylmuramoyl-L-alanine + D-Glutamate <=> ADP + Orthophosphate + UDP-N-acetylmuramoyl-L-alanyl-D-glutamate (R02783, EC 6.3.2.9). Catalysed by UDP-N-acetylmuramoylalanine--D-glutamate ligase: murD (PSDVSF_15940).
  D-Glutamate => N-Acetyl-D-glutamate. D-Glutamate + Acetyl-CoA <=> N-Acetyl-D-glutamate + CoA (R13096, EC 2.3.1.-). Catalysed by D-glutamate N-acetyltransferase: PSDVSF_31500.
  N-Acetyl-D-glutamate <=> N-Acetyl-L-glutamate (R13097, EC 5.1.1.25). Catalysed by L-Ala-D/L-Glu epimerase / N-acetyl-D-glutamate racemase: PSDVSF_31510.
  L-Glutamate <=> D-Glutamate (R00260, EC 5.1.1.3). Catalysed by glutamate racemase: murI (PSDVSF_21920).
  L-Serine <=> D-Serine (R00589, EC 5.1.1.10). Catalysed by amino-acid racemase: PSDVSF_10870.
  L-Ornithine <=> D-Ornithine (R00672, EC 5.1.1.10, 5.1.1.12). Catalysed by ornithine racemase: PSDVSF_01550; amino-acid racemase: PSDVSF_10870.
  D-Phenylalanine <=> Phenylpyruvate. D-Phenylalanine + 2-Oxoglutarate <=> Phenylpyruvate + D-Glutamate (R01582, EC 2.6.1.21). Catalysed by D-alanine transaminase: PSDVSF_31520.
  L-Cysteine <=> D-Cysteine (R00903, EC 5.1.1.10). Catalysed by amino-acid racemase: PSDVSF_10870.
  LL-2,6-Diaminoheptanedioate <=> meso-2,6-Diaminoheptanedioate (R02735, EC 5.1.1.7). Catalysed by diaminopimelate epimerase: dapF (PSDVSF_25670).
  meso-2,6-Diaminoheptanedioate => L-Lysine. meso-2,6-Diaminoheptanedioate <=> L-Lysine + CO2 (R00451, EC 4.1.1.20). Catalysed by diaminopimelate decarboxylase: lysA-1 (PSDVSF_04250).
  L-Lysine <=> D-Lysine (R00460, EC 5.1.1.10). Catalysed by amino-acid racemase: PSDVSF_10870.
  D-Lysine => 6-Amino-2-oxohexanoate. D-Lysine + 2-Oxo acid <=> 6-Amino-2-oxohexanoate + D-Amino acid (R02851, EC 2.6.1.21). Catalysed by D-alanine transaminase: PSDVSF_31520.
